MapMan bin: RNA biosynthesis > DNA-dependent RNA polymerase (Pol) complexes > Pol IV catalytic components
Species: Trochodendron aralioides
Database: MapMan bin assignment (PLAZA 5.0)
Identifier: 15.1.4
Parent bin: RNA biosynthesis > DNA-dependent RNA polymerase (Pol) complexes
Child terms with annotated genes: RNA biosynthesis > DNA-dependent RNA polymerase (Pol) complexes > Pol IV catalytic components > subunit 1 (1); RNA biosynthesis > DNA-dependent RNA polymerase (Pol) complexes > Pol IV catalytic components > subunit 2 (1)

RNA biosynthesis > DNA-dependent RNA polymerase (Pol) complexes > Pol IV catalytic components > subunit 1 (1):
TAR636G0238

RNA biosynthesis > DNA-dependent RNA polymerase (Pol) complexes > Pol IV catalytic components > subunit 2 (1):
- TAR624G0960
